Methionine biosynthesis in Thermoleptolyngbya sichuanensis A183

Genome GCF_013177315.1 (Cyanobacteriota); 5 of 10 orthologous groups present.

- ThrA, Homoserine dehydrogenase (COG0460; EC 1.1.1.3): HPC62_RS13560 (WP_172356490.1, 440 aa)
  (1) L-homoserine + NAD(+) = L-aspartate 4-semialdehyde + NADH + H(+). (2) L-homoserine + NADP(+) = L-aspartate 4-semialdehyde + NADPH + H(+)
- MET2, Homoserine O-acetyltransferase (COG2021; EC 2.3.1.31): HPC62_RS06080 (WP_172354213.1, 347 aa)
  L-homoserine + acetyl-CoA = O-acetyl-L-homoserine + CoA
- MetH1, Methionine synthase I (cobalamin-dependent), methyltransferase domain (COG0646; EC 2.1.1.13): HPC62_RS14710 (WP_172356864.1, 1222 aa)
  (6S)-5-methyl-5,6,7,8-tetrahydrofolate + L-homocysteine = (6S)-5,6,7,8-tetrahydrofolate + L-methionine
- MetH2, Methionine synthase I, cobalamin-binding domain (COG1410; EC 2.1.1.13): HPC62_RS14710 (WP_172356864.1, 1222 aa)
  (6S)-5-methyl-5,6,7,8-tetrahydrofolate + L-homocysteine = (6S)-5,6,7,8-tetrahydrofolate + L-methionine
- MetK, S-adenosylmethionine synthetase (COG0192; EC 2.5.1.6): HPC62_RS16625 (WP_172357504.1, 420 aa)
  L-methionine + ATP + H2O = S-adenosyl-L-methionine + phosphate + diphosphate
Not found in this genome: MetA (COG1897), MetC (COG0626), MET17 (COG2873), MetE (COG0620), MetK2 (COG1812)
